Organism: Salipiger pallidus. Proteins placed by automatic annotation (unreviewed entries).

Sub-pathway: N(2)-acetyl-L-ornithine from L-glutamate
Step 1 of 4: amino-acid N-acetyltransferase (EC 2.3.1.1); glutamate N-acetyltransferase (EC 2.3.1.35). Genes: argJ (GCM10011415_17330, A0A8J2ZJ74)
  L-glutamate + acetyl-CoA = N-acetyl-L-glutamate + CoA + H(+) [RHEA:24292]
  N(2)-acetyl-L-ornithine + L-glutamate = N-acetyl-L-glutamate + L-ornithine [RHEA:15349]
Step 2 of 4: acetylglutamate kinase (EC 2.7.2.8). Genes: argB (GCM10011415_15220, A0A8J2ZIJ1)
  N-acetyl-L-glutamate + ATP = N-acetyl-L-glutamyl 5-phosphate + ADP [RHEA:14629]
Step 3 of 4: N-acetyl-gamma-glutamyl-phosphate reductase (EC 1.2.1.38). Genes: argC (GCM10011415_21270, A0A8J2ZJR7), argC (GCM10011415_34040, A0A8J2ZMT9)
  N-acetyl-L-glutamate 5-semialdehyde + phosphate + NADP(+) = N-acetyl-L-glutamyl 5-phosphate + NADPH + H(+) [RHEA:21588]
Step 4 of 4: acetylornithine transaminase (EC 2.6.1.11). Genes: argD (GCM10011415_08930, A0A8J2ZHQ4)
  N(2)-acetyl-L-ornithine + 2-oxoglutarate = N-acetyl-L-glutamate 5-semialdehyde + L-glutamate [RHEA:18049]

Sub-pathway: carbamoyl phosphate from bicarbonate
Step 1 of 1: carbamoyl-phosphate synthase (glutamine-hydrolyzing) (EC 6.3.5.5). Genes: carA (GCM10011415_35720, A0A8J3EHE6)
  hydrogencarbonate + L-glutamine + 2 ATP + H2O = carbamoyl phosphate + L-glutamate + 2 ADP + phosphate + 2 H(+) [RHEA:18633]
  L-glutamine + H2O = L-glutamate + NH4(+) [RHEA:15889]
Step 1 of 1: carbamoyl-phosphate synthase (glutamine-hydrolyzing) (EC 6.3.5.5); carbamoyl-phosphate synthase (ammonia) (EC 6.3.4.16). Genes: carB (GCM10011415_17010, A0A8J2ZJD7)
  hydrogencarbonate + L-glutamine + 2 ATP + H2O = carbamoyl phosphate + L-glutamate + 2 ADP + phosphate + 2 H(+) [RHEA:18633]
  hydrogencarbonate + NH4(+) + 2 ATP = carbamoyl phosphate + 2 ADP + phosphate + 2 H(+) [RHEA:18029]

Sub-pathway: L-arginine from L-ornithine and carbamoyl phosphate
Step 2 of 3: argininosuccinate synthase (EC 6.3.4.5). Genes: argG (GCM10011415_30070, A0A8J2ZLC7)
  L-citrulline + L-aspartate + ATP = 2-(N(omega)-L-arginino)succinate + AMP + diphosphate + H(+) [RHEA:10932]
Step 3 of 3: argininosuccinate lyase (EC 4.3.2.1). Genes: argH (GCM10011415_31880, A0A8J2ZMA2)
  2-(N(omega)-L-arginino)succinate = fumarate + L-arginine [RHEA:24020]

Pathway: L-arginine biosynthesis (amino-acid biosynthesis) in Salipiger pallidus.
